Cellular respiration > oxidative phosphorylation > cytochrome c reductase complex > component QCR9
Arabidopsis thaliana, MapMan bin assignment (PLAZA 5.0)

Identifier: 2.4.3.8
Parent bin: Cellular respiration > oxidative phosphorylation > cytochrome c reductase complex

Genes assigned to this bin (1):
- AT3G52730 (ubiquinol-cytochrome C reductase UQCRX/QCR9-like family protein)
